incomplete reductive TCA cycle in Fistulifera solaris
Subsystem of 16bestgem Fistulifera solaris, a genome-scale metabolic model of Fistulifera solaris. It holds 6 reactions and 38 genes.

1. fumarate hydratase, class I
   (S)-malate ⇌ fumarate + H2O  (cytosol)
   Genes: (FisN_UnNu106 and FisN_9Hh362 and FisN_9Hu360 and FisN_9Lh362 and FisN_5Hu270) or (FisN_4Lh585 and FisN_4Hh585) or (FisN_14Hh278 and FisN_14Lh278) or (FisN_9Hu360 and FisN_9Lh362 and FisN_9Hh362)

2. succinate dehydrogenase (ubiquinone) cytochrome b560 subunit
   a menaquinol + fumarate ⇌ a menaquinone + succinate  (cytosol)
   Genes: (FisN_15Lh182 and FisN_15Hh182) or (FisN_10Lh148 and FisN_10Hh148) or (FisN_18Hh084 and FisN_18Lh084) or (FisN_11Hh010 and FisN_11Lh010) or (FisN_24Hh229 and FisN_24Lh229)

3. succinyl-CoA synthetase beta subunit
   succinate + CoA + ATP ⇌ succinyl-CoA + ADP + phosphate  (cytosol)
   Genes: (FisN_9Lh080 and FisN_9Hh080) or (FisN_14Lh206 and FisN_14Hh206)

4. malate dehydrogenase
   (S)-malate + NAD+ ⇌ oxaloacetate + NADH + H+  (cytosol)
   Genes: (FisN_17Hh116 and FisN_17Lh116) or (FisN_17Lh106 and FisN_17Hh106) or (FisN_8Lh396 and FisN_8Hh396) or (FisN_8Lh356 and FisN_8Hh356)

5. pyruvate-ferredoxin/flavodoxin oxidoreductase
   pyruvate + CoA + 2 an oxidized ferredoxin [iron-sulfur] cluster ⇌ acetyl-CoA + CO2 + 2 a reduced ferredoxin [iron-sulfur] cluster + H+  (cytosol)
   Genes: (FisN_11Lh327) or (FisN_11Hh327)

6. pyruvate carboxylase
   pyruvate + hydrogencarbonate + ATP → H+ + oxaloacetate + ADP + phosphate  (cytosol)
   Genes: (FisN_2Hu028 and FisN_2Lh013 and FisN_2Hh013) or (FisN_25Hh031 and FisN_25Lh031)